1-deoxy-D-xylulose 5-phosphate biosynthesis in Plasmodium gonderi

Class: Metabolic intermediate biosynthesis. Proteins placed by automatic annotation (unreviewed entries).

Other members. Genes: PGO_121930 (A0A1Y1JI57)
